# Lipid metabolism > lipid degradation > sphingolipid degradation > ceramidase activities > alkaline ceramidase (ACER)

Organism: Vanilla planifolia
Source: MapMan bin assignment (PLAZA 5.0)

Genes assigned to this bin (2):
- HPP92_001909
- HPP92_012133

Identifier: 5.7.5.2.2
Parent bin: Lipid metabolism > lipid degradation > sphingolipid degradation > ceramidase activities
